One subsystem of EMBL GEMs Streptacidiphilus oryzae TH49, a genome-scale metabolic model of Streptacidiphilus oryzae TH49: 20 reactions and 24 genes.
The model file names no subsystems; reactions are grouped by the subsystem or pathway that their identifiers have in BiGG, VMH, KEGG or MetaCyc, so a group may be only a fragment of its pathway.

- L-Aspartate + GTP + IMP -> N6-(1,2-Dicarboxyethyl)-AMP + GDP + 2 H+ + Phosphate in the cytosol. Adenylosuccinate synthase (EC 6.3.4.4), encoded by WP_037574085.1.
- N6-(1,2-Dicarboxyethyl)-AMP <-> AMP + Fumarate in the cytosol. Adenylsuccinate lyase (EC 4.3.2.2), encoded by WP_037569390.1.
- (S)-2-[5-Amino-1-(5-phospho-D-ribosyl)imidazole-4-carboxamido]succinate <-> 5-Amino-1-(5-Phospho-D-ribosyl)imidazole-4-carboxamide + Fumarate in the cytosol. Adenylosuccinate lyase (EC 4.3.2.2), encoded by WP_037569390.1.
- 10-Formyltetrahydrofolate + 5-Amino-1-(5-Phospho-D-ribosyl)imidazole-4-carboxamide <-> 5-Formamido-1-(5-phospho-D-ribosyl)imidazole-4-carboxamide + 5,6,7,8-Tetrahydrofolate in the cytosol. Phosphoribosylaminoimidazolecarboxamide formyltransferase (EC 2.1.2.3), encoded by WP_037575505.1.
- H2O + IMP <-> 5-Formamido-1-(5-phospho-D-ribosyl)imidazole-4-carboxamide in the cytosol. IMP cyclohydrolase (EC 3.5.4.10), encoded by WP_037575505.1.
- 10-Formyltetrahydrofolate + N1-(5-Phospho-D-ribosyl)glycinamide <-> N2-Formyl-N1-(5-phospho-D-ribosyl)glycinamide + H+ + 5,6,7,8-Tetrahydrofolate in the cytosol. Phosphoribosylglycinamide formyltransferase (EC 2.1.2.2), encoded by WP_084704842.1.
- ATP + N2-Formyl-N1-(5-phospho-D-ribosyl)glycinamide + L-Glutamine + H2O -> ADP + 2-(Formamido)-N1-(5-phospho-D-ribosyl)acetamidine + L-Glutamate + H+ + Phosphate in the cytosol. Phosphoribosylformylglycinamidine synthase (EC 6.3.5.3), encoded by WP_037574051.1 and WP_037574054.1.
- ATP + 2-(Formamido)-N1-(5-phospho-D-ribosyl)acetamidine -> ADP + 5-amino-1-(5-phospho-D-ribosyl)imidazole + 2 H+ + Phosphate in the cytosol. Phosphoribosylaminoimidazole synthase (EC 6.3.3.1), encoded by WP_037574038.1.
- L-Aspartate + Carbamoyl phosphate -> N-Carbamoyl-L-aspartate + H+ + Phosphate in the cytosol. Aspartate carbamoyltransferase (EC 2.1.3.2), encoded by WP_037570777.1.
- (S)-Dihydroorotate + H2O <-> N-Carbamoyl-L-aspartate + H+ in the cytosol. Dihydroorotase (EC 3.5.2.3), encoded by WP_037570774.1.
- ATP + L-Glutamine + H2O + UTP -> ADP + CTP + L-Glutamate + 2 H+ + Phosphate in the cytosol. CTP synthase (glutamine) (EC 6.3.4.2), encoded by WP_037571540.1.
- (S)-Dihydroorotate + Ubiquinone-8 -> Orotate + Ubiquinol-8 in the cytosol. Dihydoorotic acid dehydrogenase (quinone8), encoded by WP_037570765.1.
- Orotidine 5'-phosphate + Diphosphate <-> Orotate + 5-Phospho-alpha-D-ribose 1-diphosphate in the cytosol. Orotate phosphoribosyltransferase (EC 2.4.2.10), encoded by WP_037574094.1.
- L-Glutamine + H2O + 5-Phospho-alpha-D-ribose 1-diphosphate -> L-Glutamate + Diphosphate + 5-Phospho-beta-D-ribosylamine in the cytosol. Glutamine phosphoribosyldiphosphate amidotransferase (EC 2.4.2.14), encoded by WP_037574041.1 or WP_037577398.1.
- ATP + Glycine + 5-Phospho-beta-D-ribosylamine <-> ADP + N1-(5-Phospho-D-ribosyl)glycinamide + H+ + Phosphate in the cytosol. Phosphoribosylglycinamide synthase (EC 6.3.4.13), encoded by WP_037574073.1.
- (S)-Dihydroorotate + Menaquinone 8 -> Menaquinol 8 + Orotate in the cytosol. Dihydroorotic acid (menaquinone-8), encoded by WP_037570765.1.
- H2O + IMP + NAD+ -> H+ + NADH + Xanthosine 5'-phosphate in the cytosol. IMP dehydrogenase (EC 1.1.1.205), encoded by WP_037568657.1 or WP_037575182.1 or WP_037575450.1 or WP_051939039.1 or (WP_037570732.1 and WP_037575448.1 and WP_037575450.1).
- ATP + L-Glutamine + H2O + Xanthosine 5'-phosphate -> AMP + L-Glutamate + GMP + 2 H+ + Diphosphate in the cytosol. GMP synthase (EC 6.3.5.2), encoded by WP_037575464.1.
- H+ + Orotidine 5'-phosphate -> CO2 + UMP in the cytosol. Orotidine-5'-phosphate decarboxylase (EC 4.1.1.23), encoded by WP_037570762.1.
- 5-amino-1-(5-phospho-D-ribosyl)imidazole-4-carboxylate + L-Aspartate + ATP -> (S)-2-[5-Amino-1-(5-phospho-D-ribosyl)imidazole-4-carboxamido]succinate + ADP + H+ + Phosphate in the cytosol. Phosphoribosylaminoimidazolesuccinocarboxamide synthase (EC 6.3.2.6), encoded by WP_037574067.1.

Genes: WP_037569390.1, WP_037574085.1, WP_037575505.1, WP_037570777.1, WP_037571540.1, WP_037570765.1, WP_037570774.1, WP_084704842.1, WP_037574041.1, WP_037577398.1, WP_037575464.1, WP_037568657.1, WP_037575182.1, WP_037575450.1, WP_051939039.1, WP_037570732.1, WP_037575448.1, WP_037570762.1, WP_037574094.1, WP_037574073.1, WP_037574038.1, WP_037574067.1, WP_037574051.1, WP_037574054.1

Subsystem: Purine and Pyrimidine Biosynthesis